Pathway: Lysine biosynthesis - Burkholderia cenocepacia H111
KEGG pathway bceo00300
Organism: Burkholderia cenocepacia H111 (Prokaryotes > Bacteria > Betaproteobacteria > Burkholderia)
Projected from a reference pathway through KEGG orthologs, so not all of it need apply to this organism.
Class: Metabolism > Amino acid metabolism

[Lysine biosynthesis, succinyl-DAP pathway, aspartate => lysine (module M00016, complete in this genome)]
Step 1: L-Aspartate => 4-Phospho-L-aspartate. ATP + L-Aspartate <=> ADP + 4-Phospho-L-aspartate (R00480, EC 2.7.2.4). Catalysed by aspartate kinase: ask (I35_2074).
Step 2: 4-Phospho-L-aspartate => L-Aspartate 4-semialdehyde. L-Aspartate 4-semialdehyde + Orthophosphate + NADP+ <=> 4-Phospho-L-aspartate + NADPH + H+ (R02291, EC 1.2.1.11). Catalysed by aspartate-semialdehyde dehydrogenase: asd (I35_4908).
Step 3: L-Aspartate 4-semialdehyde => (2S,4S)-4-Hydroxy-2,3,4,5-tetrahydrodipicolinate. L-Aspartate 4-semialdehyde + Pyruvate <=> (2S,4S)-4-Hydroxy-2,3,4,5-tetrahydrodipicolinate + H2O (R10147, EC 4.3.3.7). Catalysed by 4-hydroxy-tetrahydrodipicolinate synthase: I35_7820, I35_3020, I35_6649, I35_7099, dapA (I35_2095).
Step 4: (2S,4S)-4-Hydroxy-2,3,4,5-tetrahydrodipicolinate => 2,3,4,5-Tetrahydrodipicolinate. 2,3,4,5-Tetrahydrodipicolinate + NAD+ + H2O <=> (2S,4S)-4-Hydroxy-2,3,4,5-tetrahydrodipicolinate + NADH + H+ (R04198, EC 1.17.1.8). Catalysed by 4-hydroxy-tetrahydrodipicolinate reductase: dapB (I35_0499), I35_5832. Alternatively: 2,3,4,5-Tetrahydrodipicolinate + NADP+ + H2O <=> (2S,4S)-4-Hydroxy-2,3,4,5-tetrahydrodipicolinate + NADPH + H+ (R04199, EC 1.17.1.8). Catalysed by 4-hydroxy-tetrahydrodipicolinate reductase: dapB, I35_5832.
Step 5: 2,3,4,5-Tetrahydrodipicolinate => N-Succinyl-2-L-amino-6-oxoheptanedioate. Succinyl-CoA + 2,3,4,5-Tetrahydrodipicolinate + H2O <=> CoA + N-Succinyl-2-L-amino-6-oxoheptanedioate (R04365, EC 2.3.1.117). Catalysed by 2,3,4,5-tetrahydropyridine-2,6-dicarboxylate N-succinyltransferase: dapD (I35_2027).
Step 6: N-Succinyl-2-L-amino-6-oxoheptanedioate <=> N-Succinyl-LL-2,6-diaminoheptanedioate. N-Succinyl-LL-2,6-diaminoheptanedioate + 2-Oxoglutarate <=> N-Succinyl-2-L-amino-6-oxoheptanedioate + L-Glutamate (R04475, EC 2.6.1.17). Catalysed by acetylornithine/N-succinyldiaminopimelate aminotransferase: argD (I35_2562); N-succinyldiaminopimelate aminotransferase: I35_2026.
Step 7: N-Succinyl-LL-2,6-diaminoheptanedioate => LL-2,6-Diaminoheptanedioate. N-Succinyl-LL-2,6-diaminoheptanedioate + H2O <=> Succinate + LL-2,6-Diaminoheptanedioate (R02734, EC 3.5.1.18). Catalysed by succinyl-diaminopimelate desuccinylase: dapE (I35_2029).
Step 8: LL-2,6-Diaminoheptanedioate <=> meso-2,6-Diaminoheptanedioate (R02735, EC 5.1.1.7). Catalysed by diaminopimelate epimerase: I35_6633, dapF (I35_3159).
Step 9: meso-2,6-Diaminoheptanedioate => L-Lysine. meso-2,6-Diaminoheptanedioate <=> L-Lysine + CO2 (R00451, EC 4.1.1.20). Catalysed by diaminopimelate decarboxylase: lysA (I35_5912), I35_7223.

[Further reactions]
  2-Oxoadipate <=> L-2-Aminoadipate. L-2-Aminoadipate + 2-Oxoglutarate <=> 2-Oxoadipate + L-Glutamate (R01939, EC 2.6.1.39). Catalysed by 2-aminoadipate transaminase: I35_2374, I35_4414.
  meso-2,6-Diaminoheptanedioate => UDP-N-acetylmuramoyl-L-alanyl-gamma-D-glutamyl-meso-2,6-diaminopimelate. ATP + UDP-N-acetylmuramoyl-L-alanyl-D-glutamate + meso-2,6-Diaminoheptanedioate <=> ADP + Orthophosphate + UDP-N-acetylmuramoyl-L-alanyl-gamma-D-glutamyl-meso-2,6-diaminopimelate (R02788, EC 6.3.2.13). Catalysed by UDP-N-acetylmuramoyl-L-alanyl-D-glutamate--2,6-diaminopimelate ligase: murE (I35_0408).
  UDP-N-acetylmuramoyl-L-alanyl-gamma-D-glutamyl-meso-2,6-diaminopimelate => UDP-N-acetylmuramoyl-L-alanyl-D-glutamyl-6-carboxy-L-lysyl-D-alanyl-D-alanine. ATP + UDP-N-acetylmuramoyl-L-alanyl-gamma-D-glutamyl-meso-2,6-diaminopimelate + D-Alanyl-D-alanine <=> ADP + Orthophosphate + UDP-N-acetylmuramoyl-L-alanyl-D-glutamyl-6-carboxy-L-lysyl-D-alanyl-D-alanine (R04617, EC 6.3.2.10). Catalysed by UDP-N-acetylmuramoyl-tripeptide--D-alanyl-D-alanine ligase: murF (I35_0409).
  L-Homoserine <=> L-Aspartate 4-semialdehyde. L-Homoserine + NAD+ <=> L-Aspartate 4-semialdehyde + NADH + H+ (R01773, EC 1.1.1.3). Catalysed by homoserine dehydrogenase: hom (I35_1846).
  L-Homoserine <=> L-Aspartate 4-semialdehyde. L-Homoserine + NADP+ <=> L-Aspartate 4-semialdehyde + NADPH + H+ (R01775, EC 1.1.1.3). Catalysed by homoserine dehydrogenase: hom.

[Modules complete in this genome]
  Lysine biosynthesis, succinyl-DAP pathway, aspartate => lysine (M00016)
